Organism: Prunus mume
Source: PlantRegMap (part 3 of 3)
Method: promoter scan with the factor's binding motif, no further support

Genes with the motif in their promoter, continued:
LOC103331370, LOC103343437, LOC103341687, LOC103341541, LOC103320251, LOC103326931, LOC103329797, LOC103343277, LOC103341558, LOC103330791, LOC103338403, LOC103331243, LOC103343646, LOC103332955, LOC103329265, LOC103319053, LOC103327313, LOC103336393, LOC103338883, LOC103335392, LOC103322341, LOC103338560, LOC103329683, LOC103334374, LOC103330484,
LOC103343547, LOC103322647, LOC103328114, LOC103337883, LOC103321485, LOC103325153, LOC103328956, LOC103340851, LOC103319045, LOC103322769, LOC103344255, LOC103326765, LOC103341112, LOC103336599, LOC103337605, LOC103319999, LOC103322029, LOC103330442, LOC103319906, LOC103343921, LOC103331520, LOC103322179, LOC103323190, LOC103333681, LOC103325524,
LOC103325878, LOC103330550, LOC103323360, LOC103332266, LOC103335616, LOC103332101, LOC103333145, LOC103325107, LOC103339596, LOC103323394, LOC103331408, LOC103344301, LOC103335646, LOC103343720, LOC103337701, LOC103326116, LOC103339742, LOC103337974, LOC107880082, LOC103337687, LOC103333476, LOC103337467, LOC103341319, LOC103344652, LOC103323280,
LOC103322078, LOC103323005, LOC103332529, LOC103339667, LOC103329191, LOC103326671, LOC103332806, LOC103337014, LOC103320854, LOC103336518, LOC103329800, LOC107880484, LOC103330847, LOC103324618, LOC103330777, LOC103322721, LOC103327453, LOC103336045, LOC103320040, LOC107881088, LOC103328526, LOC103343706, LOC103332993, LOC103327950, LOC103330310,
LOC103328025, LOC103331481, LOC103335134, LOC103337081, LOC103338141, LOC103322544, LOC103323002, LOC103332363, LOC103319194, LOC103322372, LOC103339562, LOC103327169, LOC107880646, LOC103334801, LOC103342466, LOC107881011, LOC103323671, LOC103321653, LOC103323503, LOC103326753, LOC103339083, LOC103338499, LOC103321482, LOC103329217, LOC107881584,
LOC103336550, LOC103332258, LOC103329961, LOC103336711, LOC103337547, LOC103338579, LOC103328201, LOC103320956, LOC103324560, LOC103325870, LOC103321316, LOC103327805, LOC103338475, LOC103339360, LOC103341489, LOC103322500, LOC103323004, LOC103320928, LOC103333479, LOC103341871, LOC103330235, LOC103330015, LOC103320999, LOC103340123, LOC103341326,
LOC103331599, LOC103322107, LOC103343285, LOC103336531, LOC103319054, LOC103338863, LOC103340276, LOC103340822, LOC103334310, LOC103331892, LOC103327332, LOC107880402, LOC103343890, LOC107881345, LOC103319480, LOC103337762, LOC103336920, LOC103324596, LOC103328255, LOC103323559, LOC103324277, LOC103328857, LOC103330376, LOC103323211, LOC103322663,
LOC103341033, LOC103322752, LOC103337274, LOC103320831, LOC103335675, LOC103326401, LOC107881555, LOC103331675, LOC103323641, LOC103331394, LOC103335375, LOC103324184, LOC103331052, LOC103333532, LOC107880313, LOC103319243, LOC103333602, LOC103320723, LOC103342115, LOC103332559, LOC103327820, LOC103326349, LOC103322005, LOC103327549, LOC103332202,
LOC103338681, LOC103327192, LOC103334089, LOC103318657, LOC103340635, LOC103326028, LOC103328107, LOC103339612, LOC103337903, LOC103335990, LOC103338639, LOC103321857, LOC103322081, LOC107880142, LOC103318806, LOC103342516, LOC103341269, LOC103342518, LOC103339534, LOC103326738, LOC103333898, LOC103329504, LOC103323271, LOC103329583, LOC103335501,
LOC103318626, LOC103322200, LOC103318830, LOC103335459, LOC103329969, LOC103322638, LOC103338389, LOC103325235, LOC103335027, LOC107881681, LOC103338411, LOC103342966, LOC103320821, LOC103341744, LOC103325318, LOC103324278, LOC103329424, LOC103321170, LOC103341041, LOC107881351, LOC103327124, LOC103327047, LOC103320762, LOC103343300, LOC103319678,
LOC103340578, LOC103331334, LOC103326055, LOC103337439, LOC103341556, LOC103320580, LOC103335583, LOC103336235, LOC103329985, LOC103334667, LOC103324248, LOC103325898, LOC103340789, LOC107880533, LOC103333205, LOC103337343, LOC103320205, LOC103334440, LOC103328919, LOC103342870, LOC103332561, LOC103331363, LOC103320020, LOC103342599, LOC103342822,
LOC103332870, LOC103337794, LOC103318790, LOC103322537, LOC103336008, LOC103341767, LOC103331316, LOC103324506, LOC103333888, LOC103331488, rps8, LOC103339280, LOC103339166, LOC103343609, LOC103336305, LOC103343419, LOC103336868, LOC103321029, LOC103324605, LOC103339236, LOC103333221, LOC103335518, LOC103321539, LOC103327110, LOC103325827,
LOC103334954, LOC103325163, LOC103342479, LOC103337396, LOC103343748, LOC103336685, LOC103343266, LOC103326839, LOC107881420, LOC107881489, LOC103335951, LOC103343966, LOC103339659, LOC103319290, LOC103320557, LOC103324048, LOC103334084, LOC103331215, LOC103318822, LOC103334118, LOC103324230, LOC103322185, LOC103338676, LOC103331902, LOC103328239,
LOC103344256, LOC103330524, LOC103319385, LOC103343120, LOC103328130, LOC103341003, LOC103323847, LOC103339323, LOC107880350, LOC103322344, LOC103328277, LOC103326704, LOC103329226, LOC103331486, LOC103325095, LOC103334571, LOC103333514, LOC103326257, LOC103336443, LOC103321570, LOC103329018, LOC103320192, LOC103338534, LOC103341039, LOC103339890,
LOC103335963, LOC103332486, LOC103323516, LOC103339281, LOC103341508, LOC103329562, LOC103329789, LOC103327134, LOC103321307, LOC103335901, LOC107881464, LOC103342924, LOC103324369, LOC103340992, LOC103330828, LOC103335733, LOC103337031, LOC103333168, LOC103321017, LOC103332351, LOC103336667, LOC103320104, LOC103321886, LOC103336822, LOC103326477,
LOC103320400, LOC103330943, LOC103335818, LOC103319177, LOC103342026, LOC103341983, LOC103340307, LOC103331480, LOC103340678, LOC103330437, LOC103323571, LOC103339845, LOC103329247, LOC103329367, LOC107880827, LOC103322905, LOC103320077, LOC103327097, LOC103329160, LOC103319087, LOC103338830, LOC103320337, LOC107881730, LOC103319124, LOC103321516,
LOC103326400, LOC103322283, LOC103323643, LOC103340269, LOC103333465, LOC103319524, LOC103335745, LOC103340707, LOC103328801, LOC103323707, LOC103339988, LOC103337635, LOC103336037, LOC103324363, LOC103335885, LOC103327509, LOC103344493, LOC103334511, LOC103337852, LOC103322176, LOC107881154, LOC103342497, LOC107880247, LOC103338145, LOC103319475,
LOC103324920, LOC103330510, LOC103334161, LOC103329339, LOC103340427, LOC103327457, LOC103323020, LOC103322504, LOC103334685, LOC107881243, LOC103343418, LOC103331344, LOC103322649, LOC103328481, LOC103341340, LOC103326634, LOC103324030, LOC103320412, LOC103321414, LOC103342512, LOC103341865, LOC103328520, LOC103327933, LOC103319990, LOC103330506,
LOC107880548, LOC103342560, LOC103331889, LOC103335629, LOC103320510, LOC103321180, LOC103332782, LOC103329435, LOC103323923, LOC103334200, LOC103334142, LOC103327256, LOC103330530, LOC103340118, LOC103334153, LOC103336779, LOC103321603, LOC107880946, LOC103330379, LOC103321108, LOC103325017, LOC103331832, LOC103344123, LOC103335769, LOC103330898,
LOC103324741, LOC103321083, LOC103340900, LOC103321251, LOC103335729, LOC103322983, LOC103329081, LOC103333259, LOC103323959, TRNAG-UCC, LOC103329393, LOC103322061, LOC103333125, LOC103323317, LOC103331233, LOC107880700, LOC103323430, LOC103336851, LOC103319766, LOC103318627, LOC103327734, LOC103327588, LOC103318553, LOC103326344, LOC103340644,
LOC103337136, LOC103342999, LOC103319118, LOC103320525, LOC103326674, LOC103321858, LOC103340536, LOC103333786, LOC103321258, LOC103330927, LOC103344024, LOC103327106, LOC103334141, LOC103341925, KNAT6, LOC103329595, LOC103336987, LOC103340641, LOC103318824, LOC103326751, LOC103330381, LOC103319048, LOC103339123, LOC103318892, LOC103329264,
LOC103344501, LOC103337994, LOC103319663, LOC103342042, LOC103329474, LOC103340737, LOC103323393, LOC103342342, LOC103319607, LOC103323387, LOC103336162, LOC103332651, LOC103325513, LOC103335386, LOC103334744, LOC103322468, LOC103331618, LOC103338563, LOC103329832, LOC103322645, LOC103325556, LOC103329650, LOC107880150, LOC103327269, LOC103326484,
LOC103330293, LOC103335074, LOC103341620, LOC103320924, LOC103334653, LOC103328521, LOC103343327, LOC103322526, LOC103320763, LOC103319699, LOC103342219, LOC103328427, LOC103335643, LOC103324673, LOC103339624, LOC103336665, LOC103331731, LOC103329703, LOC103328165, LOC103338711, LOC103338060, LOC103319001, LOC103333472, LOC103344569, LOC103337809,
LOC103338032, LOC103318714, LOC103330438, LOC103338788, LOC103329159, LOC107882024, LOC103326244, LOC103331009, LOC103332385, LOC103343844, LOC103335584, LOC103331893, LOC103331552, LOC103337617, LOC107880132, LOC103342569, LOC103323718, LOC103342856, LOC103340320, LOC103321076, LOC103328528, LOC103323586, LOC103331684, LOC103343269, LOC103341863,
LOC103328882, LOC103318554, LOC103341703, LOC103329084, LOC103343078, LOC103325839, LOC103325117, LOC103338206, LOC103333758, LOC103333033, LOC103322361, LOC103330916, LOC103335718, LOC103329620, LOC103320565, LOC103323256, LOC103340749, LOC103341155, LOC103322187, LOC103325551, LOC103326311, LOC103325455, LOC103332044, TRNAS-AGA, LOC103324140,
LOC103331723, LOC103322887, LOC103319804, LOC103318848, LOC103342064, LOC107880458, LOC103342685, LOC103337631, LOC103344691, LOC103324216, LOC103322499, LOC103344422, LOC103339749, LOC103325652, LOC103336484, LOC103323227, LOC107881149, LOC103340939, LOC103335072, LOC107881948, LOC103318807, LOC103324983, LOC103328757, LOC103331726, LOC103319688,
LOC103330023, LOC103338973, LOC103321890, LOC103341004, LOC103341363, LOC103326849, LOC103325861, LOC103344604, LOC103325838, LOC103320086, LOC103335239, LOC103341472, LOC103326467, LOC103337874, LOC103340304, LOC103343750, LOC103337087, LOC103320087, LOC103336453, LOC103325219, LOC103322860, LOC103336882, LOC103321153, LOC103321216, LOC103327548,
LOC103332871, LOC103330904, LOC103335160, LOC103319814, LOC103341044, LOC103334221, LOC103335502, LOC103320482, LOC103325555, LOC103331037, LOC103327073, LOC103331143, LOC107880241, LOC103328717, LOC103319831, LOC103330062, LOC103344135, LOC103319004, LOC103335650, LOC103328032, LOC103341243, LOC103339581, LOC103318821, LOC103343554, LOC103335480,
LOC103320428, LOC103327488, LOC103323625, LOC103322426, LOC103332491, LOC103323619, LOC103332520, LOC103343453, LOC103335168, LOC103319786, LOC103325463, LOC103322462, LOC103332568, LOC103327056, LOC103319649, LOC103327200, LOC103335645, LOC103342470, LOC103333613, LOC103335052, LOC103328921, LOC103343501, LOC103333842, LOC103339308, LOC103335660,
LOC103325330, LOC103319338, LOC103342944, LOC103339016, LOC103322578, LOC103324793, LOC103323347, LOC103342010, LOC103336164, LOC103321553, LOC107880803, LOC107881009, LOC107880527, LOC103336740, LOC103320058, LOC103327862, LOC103338691, LOC107880670, LOC103338340, LOC103326920, LOC103318660, LOC103336465, LOC103341468, LOC103335440, LOC103330719,
LOC103335279, LOC103334886, LOC103324817, LOC103318544, LOC103334437, LOC103341192, LOC103343003, LOC103335361, LOC103328877, LOC103332209, LOC103342036, LOC103324204, LOC103341729, LOC103343486, LOC103342929, LOC103324384, LOC103325648, LOC103340308, LOC103321355, LOC103334767, LOC103332323, LOC103342126, LOC103328967, LOC103319283, LOC103333271,
LOC103319193, LOC103329123, LOC103337378, LOC103340477, LOC103344171, LOC107881596, LOC103328396, LOC103333852, LOC103328790, LOC103333067, LOC103327285, LOC103336922, LOC103337573, LOC103334184, LOC103321738, LOC103340258, LOC103342005, LOC103331513, LOC103340991, LOC103327893, LOC103320776, LOC103339439, LOC103341647, LOC103323967, LOC103329071,
LOC103333462, LOC103328768, LOC103331160, LOC103336657, LOC103323606, LOC103332450, LOC103329904, LOC107880371, LOC103340651, LOC103336071, LOC103339576, LOC103334743, LOC103335517, LOC103321118, LOC103320957, LOC103327389, LOC103327395, LOC103341224, LOC103333656, LOC103339795, LOC103321754, LOC103344674, LOC103343539, LOC103341316, LOC103336919,
LOC103342152, LOC107881029, LOC103339291, LOC103322795, LOC103330895, LOC103323534, LOC103339134, LOC103331730, LOC103331531, LOC103339006, LOC103338350, LOC103325562, LOC103336777, LOC103330198, LOC103327001, LOC103341839, LOC103337065, TRNAQ-CUG, LOC103339246, LOC103344026, LOC103343529, LOC103325919, LOC103340814, LOC103323445, LOC103320849,
LOC103335884, LOC103321979, LOC103319178, LOC103327399, LOC103331613, LOC103332241, LOC103337420, LOC103343531, LOC103326062, LOC103342002, LOC103325422, LOC107881605, LOC103327522, LOC103331568, LOC103326796, LOC103336360, LOC103338103, LOC103321818, LOC103342057, LOC103319275, LOC103343099, LOC103332082, LOC103328434, LOC103328304, LOC103338866,
LOC103319253, LOC103336314, LOC103336054, LOC103336199, LOC103326577, LOC103318786, LOC103330505, LOC103327557, LOC103324734, LOC103344622, LOC107880352, LOC103340549, LOC103321655, LOC103340340, LOC103332176, LOC103334923, LOC103319272, LOC103325337, LOC103343340, LOC103332918, LOC103335273, LOC103340107, LOC103320318, LOC103335289, LOC103340158,
LOC103328828, LOC103329794, LOC103338005, LOC103341782, LOC103340616, LOC103319847, LOC103340032, LOC103336176, LOC107880992, LOC103337491, LOC103325914, LOC103319350, LOC103320621, LOC103328097, LOC103321110, LOC103334011, LOC103330533, LOC103342564, LOC103335499, LOC103325646, LOC103326192, LOC103320535, LOC107881616, LOC103325786, LOC103319492,
LOC103332814, LOC103333428, LOC103344397, LOC103327193, LOC103321455, LOC103337364, LOC103325380, LOC103335896, LOC103342736, LOC103326594, LOC103330465, LOC103325665, LOC103336010, LOC103343945, LOC103337258, LOC103323766, LOC103339607, LOC103324649, LOC103340538, LOC103332307, LOC107881472, LOC103335706, LOC103327812, LOC103334536, LOC103344292,
LOC103320880, LOC103340465, LOC103332409, LOC103328458, LOC103337270, LOC103335483, LOC103342187, LOC103330265, LOC103324430, LOC103343887, LOC103337922, LOC103338317, LOC107880551, LOC103334901, LOC103326339, LOC103341959, LOC103337313, LOC103339578, LOC103333772, LOC103319503, LOC103324749, LOC103328045, LOC103326088, LOC103342421, LOC103323140,
LOC103337979, LOC103322258, LOC103332996, LOC103338625, LOC103342307, LOC103325410, LOC103325340, LOC103325320, LOC103338249, LOC107880503, LOC103330461, LOC103337079, LOC103337422, LOC103343935, LOC103338876, LOC103344279, LOC103324068, LOC103333724, LOC103338945, LOC103330850, LOC103343090, LOC103336353, LOC103341406, LOC103325973, LOC103337488,
LOC103323801, LOC103322546, LOC103320235, LOC103327571, LOC103325186, LOC103332064, LOC103323485, LOC103325190, LOC103319695, LOC103324960, LOC103322301, LOC103321618, LOC103336379, LOC103332170, LOC103319550, LOC103320649, LOC103332646, LOC103326378, LOC103342752, LOC103340353, LOC103319408, LOC103333625, LOC103326549, LOC103329216, LOC103326942,
LOC103327619, LOC103340300, LOC103323896, LOC103337525, TRNAM-CAU, LOC103327663, LOC103325591, LOC107881412, LOC103342262, LOC103338465, LOC103323602, LOC103328118, LOC103335513, LOC103342293, LOC103343108, LOC103343879, LOC103344156, LOC103331703, LOC103321392, LOC103318658, LOC103340019, LOC103335071, LOC103331890, LOC107881312, LOC107880531,
LOC103322845, LOC103319233, LOC103337327, LOC103340978, LOC103324377, LOC103326894, LOC103340021, LOC103338120, LOC103321823, LOC103336803, LOC103322417, LOC103335128, LOC103327550, LOC103326236, LOC103341487, LOC103320718, LOC103339060, LOC103334808, LOC103336239, LOC103323809, LOC103327144, LOC103318719, LOC103323747, LOC107880537, LOC103329733,
LOC103341727, LOC103329802, LOC103344261, LOC103333081, LOC103325472, LOC103338719, LOC103334292, LOC103341617, LOC103321610, LOC103334206, LOC103332868, LOC103325826, LOC103333042, LOC103335001, LOC103328173, LOC103324835, LOC103334112, LOC103318751, LOC103324422, LOC103338899, LOC103335868, LOC103336601, LOC103341962, LOC103325357, LOC103320147,
LOC103337607, LOC103319986, LOC103330148, LOC103340698, LOC103331678, LOC103336734, LOC103341337, LOC103319025, LOC103342582, LOC107880973, LOC107881451, LOC103325482, LOC103325089, LOC103324535, LOC103334360, LOC107881803, LOC103325833, LOC103319361, LOC103324341, LOC103319029, LOC103319229, LOC103319644, LOC103327834, LOC103334955, LOC103341482,
LOC103334777, LOC103333994, LOC103320396, LOC103337665, LOC103334646, LOC103334420, LOC103333209, LOC103331345, LOC103320367, LOC103319164, LOC103319696, LOC103320319, LOC103336375, LOC103318613, LOC103333422, LOC103335998, LOC103319245, LOC103324523, LOC103344568, LOC103324791, LOC103343368, LOC103324667, LOC103331321, LOC103337986, LOC103324458,
LOC103322844, LOC103336870, LOC103321675, LOC103336259, TRNAL-UAG, LOC103331863, LOC103333535, LOC103328727, LOC103343218, LOC103334581, LOC103338343, LOC103338111, LOC103325523, LOC103321842, LOC103325217, LOC103321722, LOC103323557, LOC103333273, LOC103319365, LOC107880810, LOC103341516, LOC103322937, LOC103341475, LOC103341452, LOC103328986,
LOC103336057, LOC103337202, LOC103339671, LOC103322357, LOC103322847, LOC103341660, LOC103331561, LOC103333830, LOC103329392, LOC103329891, LOC103332535, LOC103327126, LOC103342216, LOC103322209, LOC103319286, LOC107880648, LOC103330305, LOC103328792, LOC103328257, LOC103334261, LOC103320714, LOC103328802, LOC107881720, LOC103332683, LOC103319732,
LOC103325628, LOC107880945, LOC103340628, LOC103337819, LOC103334733, LOC103338961, LOC103344043, LOC103319478, LOC103319714, LOC103322999, LOC103329516, LOC103326220, LOC103342498, LOC103318623, LOC103319395, LOC103331358, LOC103328822, LOC103339386, LOC103319464, LOC103343653, LOC103328024, LOC103343399, LOC103332050, LOC103330509, LOC103324601,
LOC103319329, LOC103324600, LOC103335063, LOC103320223, LOC103319389, LOC103325987, LOC103325820, LOC103319342, LOC103330669, LOC103330827, LOC103334417, LOC103331707, LOC103337995, LOC103320647, ERS1, LOC103339814, LOC103334520, LOC103342459, LOC103339241, LOC103332300, LOC107880159, LOC103334119, LOC103328190, LOC103336426, LOC103332451,
LOC103337531, LOC103339116, LOC103324307, LOC103322682, LOC103338501, LOC103331041, LOC103324541, LOC103319736, LOC103322595, LOC103327467, LOC103321678, LOC103321137, LOC103335488, LOC103342506, LOC103324936, LOC103333188, LOC103323818, LOC103334018, LOC103322816, LOC103328980, LOC103331169, LOC103319430, LOC103339818, LOC103327723, LOC103342656,
LOC103338507, LOC103321918, LOC103329854, LOC107880800, LOC103321018, LOC103326371, LOC103335031, LOC103340541, LOC103321695, LOC103337254, LOC103336005, LOC103323672, LOC103342030, LOC103332492, LOC103320423, LOC103340109, LOC103331503, LOC103338042, LOC103326446, LOC103337280, LOC103323312, LOC103343642, LOC103322287, LOC103322870, LOC103322334,
LOC103333366, LOC103327528, LOC103335421, LOC103341402, LOC103329357, LOC103338842, LOC107880919, LOC103328003, LOC103340879, LOC103325418, LOC103324100, LOC103326615, LOC103340422, LOC103322385, LOC103335701, LOC103326537, LOC103339590, LOC103324546, LOC103322907, LOC103325102, LOC103330840, LOC103326009, LOC103333467, LOC103341769, LOC103339766,
LOC103332189, LOC103334842, LOC103341808, LOC103337936, LOC103327843, LOC103333668, LOC103344071, LOC103327179, LOC103320672, LOC103321885, LOC103340012, LOC103320879, LOC103332960, LOC103336832, LOC103324104, LOC103344565, LOC103321353, LOC103343354, LOC103330393, LOC103325096, LOC103339105, LOC103330127, LOC103333252, LOC103335036, LOC107881922,
LOC103341622, LOC103324760, LOC103340711, LOC103332611, LOC103337518, LOC103319527, LOC103339584, LOC103336441, LOC103332315, LOC103330182, LOC103342869, LOC103338147, LOC103342493, LOC103331392, LOC103330553, LOC103323041, LOC103324852, LOC103332845, LOC103330378, LOC103335722, LOC103342387, LOC103341685, LOC107880329, LOC103324646, LOC103318564,
LOC103331683, LOC103320402, LOC103341815, LOC103332954, LOC103318942, LOC103343806, LOC103318767, LOC103338114, TRNAW-CCA, LOC103324810, LOC103322021, LOC103328341, LOC103324163, LOC103321186, LOC103329229, LOC103342149, LOC103334085, LOC103320877, LOC103318679, LOC103322754, LOC103320028, LOC103323208, LOC103337380, LOC103328243, LOC103337704,
LOC103327391, LOC103326673, LOC103335768, LOC103322883, LOC103336390, LOC103338670, LOC103343587, LOC103335123, LOC103342096, LOC103320752, LOC103333229, LOC103332830, LOC103326476, LOC103334228, LOC103319465, LOC103319790, LOC103335678, LOC103328876, LOC103325699, LOC103326867, LOC103324752, LOC103328026, TRNAK-UUU, LOC103322106, LOC103336564,
LOC103321315, LOC103324318, LOC103329311, LOC103320530, LOC107881895, LOC103320729, LOC103339768, LOC103324181, LOC103332369, LOC103319086, LOC103327851, LOC103324686, LOC103328759, LOC103335254, LOC103321281, LOC103332120, LOC103336363, LOC103320673, LOC103344155, LOC103327547, LOC103327766, LOC103327366, LOC103323725, LOC103328675, LOC103319731,
LOC103340294, LOC107881591, LOC103342439, LOC103339907, LOC103323835, LOC103330469, LOC103337571, LOC103339784, LOC103319141, LOC103329391, LOC103339002, LOC107881580, LOC103321980, LOC103342568, LOC103340472, LOC103328184, LOC103341189, LOC103325525, LOC103344521, LOC103341447, LOC107881830, LOC103328969, LOC103339744, LOC103338998, LOC103323611,
LOC103325610, LOC103331205, LOC107880077, LOC107881465, LOC103331336, LOC103329174, LOC103326814, LOC103326166, LOC103336758, LOC103326998, LOC103322563, LOC103343808, LOC103323295, LOC103333015, LOC103341191, LOC103332250, LOC107881080, LOC103319734, LOC107881704, LOC103323919, LOC103326178, LOC103328046, LOC103333952, LOC103326961, LOC103330003,
LOC103331444, LOC103331768, LOC103337895, LOC103327728, LOC103325138, LOC103327984, LOC103326171, LOC103321031, LOC103327175, LOC103324971, LOC103340324, LOC103344371, LOC103326301, LOC103325731, LOC103328605, LOC103342504, LOC103341577, LOC107880756, LOC103335263, LOC103341251, LOC103339230, LOC103344714, LOC103334611, LOC103326924, LOC107881936,
LOC103338620, LOC103335910, LOC103329298, LOC103324032, LOC103329977, LOC103337750, LOC103326936, LOC103341451, LOC103332420, LOC103325164, LOC103320050, LOC103325464, LOC103341287, LOC103340178, LOC103331340, LOC103322872, LOC103320216, LOC103342607, LOC103333370, LOC103338338, LOC103334194, LOC103325835, LOC103340316

Regulon: LOC103327732 targets
Product: dof zinc finger protein DOF3.1-like
